Fructose and mannose metabolism in Herbaspirillum frisingense AA6
Subsystem of EMBL GEMs Herbaspirillum frisingense AA6, a genome-scale metabolic model of Herbaspirillum frisingense AA6. It holds 3 reactions and 3 genes.
The model file names no subsystems; reactions are grouped by the subsystem or pathway that their identifiers have in BiGG, VMH, KEGG or MetaCyc, so a group may be only a fragment of its pathway.

- D-Fructose 1-phosphate <-> Dihydroxyacetone phosphate + D-Glyceraldehyde in the cytosol. D Fructose 1 phosphate D glyceraldehyde 3 phosphate lyase (EC 4.1.2.13), encoded by WP_079216745.1.
- GTP + H+ + D-Mannose 1-phosphate -> GDP-D-mannose + Diphosphate in the cytosol. Mannose 1 phosphate guanylyltransferase (EC 2.7.7.13), encoded by WP_079215291.1.
- NAD+ + D-Sorbitol -> D-Fructose + H+ + NADH in the cytosol. D sorbitol dehydrogenase  D fructose producing (EC 1.1.1.15), encoded by WP_079217363.1.